Reactions with no subsystem in unclassified Clostridiales 5 (metagenomic species pangenome msp_1136) (part 1 of 2)
Subsystem of Gut microbiome atlas model msp_1136, a genome-scale metabolic model of unclassified Clostridiales 5 (metagenomic species pangenome msp_1136). It holds 394 reactions.

reaction | equation | compartment | EC | gene rule | PMID
rxn00106: Triphosphate phosphohydrolase | Phosphate + PPi => H2O + Triphosphate | cytosol | 3.6.1.25, 3.6.1.1 | - | -
rxn10052: adenylate kinase (Inorganic triphosphate) | AMP + H+ + Triphosphate <=> ADP + PPi | cytosol | 2.7.4.3 | - | -
rxn00135: (S)-Lactate adenylohydrolase | H2O + P1,P2-Bis(5'-adenosyl) triphosphate <=> ADP + AMP | cytosol | 3.6.1.29 | - | -
rxn00137: Adenosine 3',5'-bisphosphate 3'(2')-phosphohydrolase | H2O + Adenosine 3-5-bisphosphate => Phosphate + AMP + H+ | cytosol | 3.1.3.7 | - | -
rxn00142: S-Adenosyl-L-homocysteine aminohydrolase | NH3 + S-Inosyl-L-homocysteine => H2O + S-Adenosyl-homocysteine + H+ | cytosol | 3.5.4.28 | - | -
rxn04046: S-adenosyl-L-methionine:cobalt-factor-II C20-methyltransferase | S-Adenosyl-L-methionine + Cobalt-precorrin 2 <=> S-Adenosyl-homocysteine + H+ + Cobalt-precorrin 3 | cytosol | 2.1.1.151 | - | -
rxn09557: uroporphyrinogen methyltransferase | 2 S-Adenosyl-L-methionine + UroporphyrinogenIII <=> 2 S-Adenosyl-homocysteine + 4 H+ + Sirohydrochlorin | cytosol | 2.1.1.107 | - | -
rxn12221: sirohydrochlorin ferrochelatase | Fe2+ + Sirohydrochlorin <=> 2 H+ + Siroheme | cytosol | - | - | -
Biomass_Bacteria | 54.613 H2O + 59.98 ATP + 0.001787 NAD + 4.5e-05 NADH + 0.000335 NADPH + 0.000112 NADP + 0.000168 CoA + 0.01128 NH3 + 0.000223 FAD + 0.000223 Pyridoxal phosphate + 0.000223 S-Adenosyl-L-methionine + 0.000279 Acetyl-CoA + 0.2557 L-Glutamate + 0.000223 Heme + 0.003008 Mn2+ + 0.5953 Glycine + 0.003008 Zn2+ + 0.4991 L-Alanine + 0.2091 GTP + 0.3334 L-Lysine + 0.2342 L-Aspartate + 0.000223 GSH + 0.00376 Sulfate + 0.2874 L-Arginine + 0.1298 CTP + 0.2557 L-Glutamine + 0.2097 L-Serine + 0.000223 TPP + 0.003008 Cu2+ + 0.1493 L-Methionine + 0.1401 UTP + 0.004512 Ca2+ + 0.05523 L-Tryptophan + 0.18 L-Phenylalanine + 0.134 L-Tyrosine + 3.1e-05 Malonyl-CoA + 9.8e-05 Succinyl-CoA + 0.08899 L-Cysteine + 0.000223 Tetrahydrofolate + 0.004512 Cl- + 0.4378 L-Leucine + 0.02481 dATP + 0.03327 Putrescine + 0.0921 L-Histidine + 0.000223 5-10-Methylenetetrahydrofolate + 0.2148 L-Proline + 0.2342 L-Asparagine + 0.003008 Co2+ + 0.4119 L-Valine + 0.2465 L-Threonine + 0.000223 10-Formyltetrahydrofolate + 0.000223 Chorismate + 0.000223 Riboflavin + 0.02561 dGTP + 0.007519 Mg + 0.006744 Spermidine + 0.2823 L-Isoleucine + 0.000223 5-Methyltetrahydrofolate + 0.02561 dCTP + 0.02481 TTP + 0.000223 Siroheme + 5.5e-05 Bactoprenyl diphosphate + 0.006767 Fe2+ + 0.006767 fe3 + 0.001345 two linked disacharide tripeptide murein units (uncrosslinked, middle of chain) + 0.000605 two disacharide linked murein units, tripeptide crosslinked tetrapeptide (A2pm->D-ala) (middle of chain) + 0.005381 two linked disacharide tetrapeptide murein units (uncrosslinked, middle of chain) + 0.005448 two disacharide linked murein units, tetrapeptide corsslinked tetrapeptide (A2pm->D-ala) (middle of chain) + 0.000673 three disacharide linked murein units (tetrapeptide crosslinked tetrapeptide (A2pm->D-ala) & tetrapeptide corsslinked tetrapeptide (A2pm->D-ala)) (middle of chain) => 59.81 ADP + 58.8062 Phosphate + 0.7498 PPi + 59.81 H+ + Biomass | cytosol | - | - | -
rxn00231: Acetamide amidohydrolase | H2O + Acetamide => NH3 + Acetate | cytosol | 3.5.1.4 | - | -
rxn00547: ATP:D-fructose 6-phosphotransferase | ATP + D-Fructose => ADP + D-fructose-6-phosphate | cytosol | 2.7.1.1, 2.7.1.4 | - | -
rxn00551: Pyrophosphate:D-fructose-6-phosphate 1-phosphotransferase | PPi + D-fructose-6-phosphate => Phosphate + H+ + D-fructose-1,6-bisphosphate | cytosol | 2.7.1.90 | - | -
rxn00554: CTP:D-fructose-6-phosphate 1-phosphotransferase | CTP + D-fructose-6-phosphate => CDP + D-fructose-1,6-bisphosphate | cytosol | 2.7.1.11 | - | -
rxn00556: UTP:D-fructose-6-phosphate 1-phosphotransferase | UTP + D-fructose-6-phosphate => UDP + D-fructose-1,6-bisphosphate | cytosol | 2.7.1.11 | - | -
rxn00557: ITP:D-fructose-6-phosphate 1-phosphotransferase | ITP + D-fructose-6-phosphate => IDP + D-fructose-1,6-bisphosphate | cytosol | 2.7.1.11 | - | -
rxn08067: adentylate kinase (ITP) | AMP + ITP <=> ADP + IDP | cytosol | 2.7.4.3 | - | -
rxn00558: D-Glucose-6-phosphate ketol-isomerase | D-glucose-6-phosphate <=> D-fructose-6-phosphate | cytosol | 5.3.1.9 | - | -
rxn00622: Glycerophosphodiester glycerophosphohydrolase | H2O + Glycerophosphodiester => Alcohol + Glycerol-3-phosphate | cytosol | 3.1.4.46 | - | -
rxn05269: G3POA_BS | Glycerol-3-phosphate + 0.1 Palmitoyl-CoA + 0.03 strcoa + 0.03 Myristoyl-CoA + 0.07 fa11coa + 0.17 fa12coa + 0.01 fa1coa + 0.2 fa3coa + 0.34 fa4coa + 0.05 fa6coa <=> CoA + 0.01 1ag3p_BS | cytosol | 2.3.1.15 | - | -
rxn10410: glycerol-3-phosphate O-acyltransferase | Glycerol-3-phosphate + 0.1 Palmitoyl-CoA + 0.03 strcoa + 0.03 Myristoyl-CoA + 0.07 Iso-C17:0 CoA + 0.17 Anteiso-C17:0 CoA + 0.01 Iso-C14:0 CoA + 0.2 Iso-C15:0 CoA + 0.34 Anteiso-C15:0 CoA + 0.05 Iso-C16:0 CoA <=> CoA + 0.01 1ag3p_BS | cytosol | 2.3.1.15 | - | -
rxn08546: glycerol-3-phosphate acyltransferase (C12:0) | Glycerol-3-phosphate + Dodecanoyl-ACP => ACP + 1-dodecanoyl-sn-glycerol 3-phosphate | cytosol | 2.3.1.15 | - | -
rxn05457: tetradecanoyl-ACP:[acyl-carrier-protein] transferase | CoA + Myristoyl-ACP <=> Myristoyl-CoA + ACP | cytosol | 2.3.1.1 | - | -
rxn10203: myristoyl-glycerol-3-phosphate O-acyltransferase | Glycerol-3-phosphate + Myristoyl-CoA => CoA + 1-tetradecanoyl-sn-glycerol 3-phosphate | cytosol | 2.3.1.15 | - | -
rxn08084: 1-tetradecanoyl-sn-glycerol 3-phosphate O-acyltransferase (n-C14:0) | Myristoyl-ACP + 1-tetradecanoyl-sn-glycerol 3-phosphate => ACP + 1,2-ditetradecanoyl-sn-glycerol 3-phosphate | cytosol | 2.3.1.51 | - | -
rxn08085: 1-tetradec-7-enoyl-sn-glycerol 3-phosphate O-acyltransferase (n-C14:1) | Tetradecenoyl-ACP + 1-tetradec-7-enoyl-sn-glycerol 3-phosphate <=> ACP + 1,2-ditetradec-7-enoyl-sn-glycerol 3-phosphate | cytosol | 2.3.1.51 | - | -
rxn08089: 1-octadec-7-enoyl-sn-glycerol 3-phosphate O-acyltransferase (n-C18:1) | Octadecenoyl-ACP + 1-octadec-11-enoyl-sn-glycerol 3-phosphate <=> ACP + 1,2-dioctadec-11-enoyl-sn-glycerol 3-phosphate | cytosol | 2.3.1.51 | - | -
rxn08548: glycerol-3-phosphate acyltransferase (C14:1) | Glycerol-3-phosphate + Tetradecenoyl-ACP <=> ACP + 1-tetradec-7-enoyl-sn-glycerol 3-phosphate | cytosol | 2.3.1.15 | - | -
rxn08552: glycerol-3-phosphate acyltransferase (C18:1) | Glycerol-3-phosphate + Octadecenoyl-ACP <=> ACP + 1-octadec-11-enoyl-sn-glycerol 3-phosphate | cytosol | 2.3.1.15 | - | -
rxn08802: Lysophospholipase L1 (2-acylglycerophosphotidate, n-C18:1) (periplasm) | H2O + 1-octadec-11-enoyl-sn-glycerol 3-phosphate => H+ + Glycerol-3-phosphate + octadecenoate | cytosol | 3.1.1.5 | - | -
rxn08547: glycerol-3-phosphate acyltransferase (C14:0) | Glycerol-3-phosphate + Myristoyl-ACP => ACP + 1-tetradecanoyl-sn-glycerol 3-phosphate | cytosol | 2.3.1.15 | - | -
rxn08797: Lysophospholipase L1 (2-acylglycerophosphotidate, n-C14:0) (periplasm) | H2O + 1-tetradecanoyl-sn-glycerol 3-phosphate => H+ + Glycerol-3-phosphate + Myristic acid | cytosol | 3.1.1.5 | - | -
rxn08549: glycerol-3-phosphate acyltransferase (C16:0) | Glycerol-3-phosphate + Palmitoyl-ACP => ACP + 1-hexadecanoyl-sn-glycerol 3-phosphate | cytosol | 2.3.1.15 | - | -
rxn08086: 1-hexadecanoyl-sn-glycerol 3-phosphate O-acyltransferase (n-C16:0) | Palmitoyl-ACP + 1-hexadecanoyl-sn-glycerol 3-phosphate => ACP + 1,2-dihexadecanoyl-sn-glycerol 3-phosphate | cytosol | 2.3.1.51 | - | -
rxn08309: CDP-diacylglycerol synthetase (n-C16:0) | CTP + 1,2-dihexadecanoyl-sn-glycerol 3-phosphate <=> PPi + CDP-1,2-dihexadecanoylglycerol | cytosol | 2.7.7.41 | - | -
rxn09111: Phosphatidylglycerol synthase (n-C16:0) | Glycerol-3-phosphate + CDP-1,2-dihexadecanoylglycerol => CMP + Phosphatidylglycerophosphate dihexadecanoyl | cytosol | 2.7.8.5 | - | -
rxn09208: Phosphatidylserine syntase (n-C16:0) | L-Serine + CDP-1,2-dihexadecanoylglycerol => CMP + H+ + phosphatidylserine dihexadecanoyl | cytosol | 2.7.8.8 | - | -
rxn09200: Phosphatidylserine decarboxylase (n-C16:0) | 2 H+ + phosphatidylserine dihexadecanoyl <=> CO2 + phosphatidylethanolamine dihexadecanoyl | cytosol | 4.1.1.65 | - | -
rxn08799: Lysophospholipase L1 (2-acylglycerophosphotidate, n-C16:0) (periplasm) | H2O + 1-hexadecanoyl-sn-glycerol 3-phosphate => H+ + Glycerol-3-phosphate + Palmitate | cytosol | 3.1.1.5 | - | -
rxn08550: glycerol-3-phosphate acyltransferase (C16:1) | Glycerol-3-phosphate + Hexadecenoyl-ACP => ACP + 1-hexadec-9-enoyl-sn-glycerol 3-phosphate | cytosol | 2.3.1.15 | - | -
rxn08087: 1-hexadec-7-enoyl-sn-glycerol 3-phosphate O-acyltransferase (n-C16:1) | Hexadecenoyl-ACP + 1-hexadec-9-enoyl-sn-glycerol 3-phosphate => ACP + 1,2-dihexadec-9-enoyl-sn-glycerol 3-phosphate | cytosol | 2.3.1.51 | - | -
rxn08310: CDP-diacylglycerol synthetase (n-C16:1) | CTP + 1,2-dihexadec-9-enoyl-sn-glycerol 3-phosphate <=> PPi + CDP-1,2-dihexadec-9-enoylglycerol | cytosol | 2.7.7.41 | - | -
rxn09112: Phosphatidylglycerol synthase (n-C16:1) | Glycerol-3-phosphate + CDP-1,2-dihexadec-9-enoylglycerol <=> CMP + Phosphatidylglycerophosphate dihexadec-9-enoyl | cytosol | 2.7.8.5 | - | -
rxn09209: Phosphatidylserine syntase (n-C16:1) | L-Serine + CDP-1,2-dihexadec-9-enoylglycerol => CMP + H+ + phosphatidylserine dihexadec-9-enoyl | cytosol | 2.7.8.8 | - | -
rxn09201: Phosphatidylserine decarboxylase (n-C16:1) | 2 H+ + phosphatidylserine dihexadec-9-enoyl <=> CO2 + phosphatidylethanolamine dihexadec-9enoyl | cytosol | 4.1.1.65 | - | -
rxn08800: Lysophospholipase L1 (2-acylglycerophosphotidate, n-C16:1) (periplasm) | H2O + 1-hexadec-9-enoyl-sn-glycerol 3-phosphate => H+ + Glycerol-3-phosphate + hexadecenoate | cytosol | 3.1.1.5 | - | -
rxn08551: glycerol-3-phosphate acyltransferase (C18:0) | Glycerol-3-phosphate + Octadecanoyl-ACP => ACP + 1-octadecanoyl-sn-glycerol 3-phosphate | cytosol | 2.3.1.15 | - | -
rxn08088: 1-octadecanoyl-sn-glycerol 3-phosphate O-acyltransferase (n-C18:0) | Octadecanoyl-ACP + 1-octadecanoyl-sn-glycerol 3-phosphate => ACP + 1,2-dioctadecanoyl-sn-glycerol 3-phosphate | cytosol | 2.3.1.51 | - | -
rxn08311: CDP-diacylglycerol synthetase (n-C18:0) | CTP + 1,2-dioctadecanoyl-sn-glycerol 3-phosphate <=> PPi + CDP-1,2-dioctadecanoylglycerol | cytosol | 2.7.7.41 | - | -
rxn09113: Phosphatidylglycerol synthase (n-C18:0) | Glycerol-3-phosphate + CDP-1,2-dioctadecanoylglycerol <=> CMP + Phosphatidylglycerophosphate dioctadecanoyl | cytosol | 2.7.8.5 | - | -
rxn09210: Phosphatidylserine syntase (n-C18:0) | L-Serine + CDP-1,2-dioctadecanoylglycerol => CMP + H+ + phosphatidylserine dioctadecanoyl | cytosol | 2.7.8.8 | - | -
rxn09202: Phosphatidylserine decarboxylase (n-C18:0) | 2 H+ + phosphatidylserine dioctadecanoyl <=> CO2 + phosphatidylethanolamine dioctadecanoyl | cytosol | 4.1.1.65 | - | -
rxn08801: Lysophospholipase L1 (2-acylglycerophosphotidate, n-C18:0) (periplasm) | H2O + 1-octadecanoyl-sn-glycerol 3-phosphate => H+ + Glycerol-3-phosphate + ocdca | cytosol | 3.1.1.5 | - | -
rxn09108: Phosphatidylglycerol synthase (n-C12:0) | Glycerol-3-phosphate + CDP-1,2-didodecanoylglycerol <=> CMP + Phosphatidylglycerophosphate didodecanoyl | cytosol | 2.7.8.5 | - | -
rxn09109: Phosphatidylglycerol synthase (n-C14:0) | Glycerol-3-phosphate + CDP-1,2-ditetradecanoylglycerol <=> CMP + Phosphatidylglycerophosphate ditetradecanoyl | cytosol | 2.7.8.5 | - | -
rxn09110: Phosphatidylglycerol synthase (n-C14:1) | Glycerol-3-phosphate + CDP-1,2-ditetradec-7-enoylglycerol <=> CMP + Phosphatidylglycerophosphate ditetradec-7-enoyl | cytosol | 2.7.8.5 | - | -
rxn09114: Phosphatidylglycerol synthase (n-C18:1) | Glycerol-3-phosphate + CDP-1,2-dioctadec-11-enoylglycerol <=> CMP + Phosphatidylglycerophosphate dioctadec-11-enoyl | cytosol | 2.7.8.5 | - | -
rxn10202: palmitoyl-glycerol-3-phosphate O-acyltransferase | Glycerol-3-phosphate + Palmitoyl-CoA => CoA + 1-hexadecanoyl-sn-glycerol 3-phosphate | cytosol | 2.3.1.15 | - | -
rxn10211: palmitoyl-1-acylglycerol-3-phosphate O-acyltransferase | Palmitoyl-CoA + 1-hexadecanoyl-sn-glycerol 3-phosphate => CoA + 1,2-dihexadecanoyl-sn-glycerol 3-phosphate | cytosol | 2.3.1.51 | - | -
rxn10205: isoheptadecanoyl-glycerol-3-phosphate O-acyltransferase | Glycerol-3-phosphate + fa11coa => CoA + 1-isoheptadecanoyl-sn-glycerol 3-phosphate | cytosol | 2.3.1.15 | - | -
rxn10214: isoheptadecanoyl-1-acylglycerol-3-phosphate O-acyltransferase | fa11coa + 1-isoheptadecanoyl-sn-glycerol 3-phosphate => CoA + 1,2-diisoheptadecanoyl-sn-glycerol 3-phosphate | cytosol | 2.3.1.51 | - | -
rxn10220: isoheptadecanoyl-phosphatidate cytidylyltransferase | CTP + 1,2-diisoheptadecanoyl-sn-glycerol 3-phosphate <=> PPi + CDP-1,2-diisoheptadecanoylglycerol | cytosol | 2.7.7.41 | - | -
rxn10226: isoheptadecanoyl-CDPdiacylglycerol-serine O-phosphatidyltransferase | L-Serine + CDP-1,2-diisoheptadecanoylglycerol => CMP + H+ + Diisoheptadecanoylphosphatidylserine | cytosol | 2.7.8.8 | - | -
rxn10259: isoheptadecanoyl-CDPdiacylglycerol:sn-glycerol-3-phosphate 3-phosphatidyltransferase | Glycerol-3-phosphate + CDP-1,2-diisoheptadecanoylglycerol => CMP + Diisoheptadecanoylphosphatidylglycerophosphate | cytosol | 2.7.8.5 | - | -
rxn10206: anteisoheptadecanoyl-glycerol-3-phosphate O-acyltransferase | Glycerol-3-phosphate + fa12coa => CoA + 1-anteisoheptadecanoyl-sn-glycerol 3-phosphate | cytosol | 2.3.1.15 | - | -
rxn10215: anteisoheptadecanoyl-1-acylglycerol-3-phosphate O-acyltransferase | fa12coa + 1-anteisoheptadecanoyl-sn-glycerol 3-phosphate => CoA + 1,2-dianteisoheptadecanoyl-sn-glycerol 3-phosphate | cytosol | 2.3.1.51 | - | -
rxn10221: anteisoheptadecanoyl-phosphatidate cytidylyltransferase | CTP + 1,2-dianteisoheptadecanoyl-sn-glycerol 3-phosphate <=> PPi + CDP-1,2-dianteisoheptadecanoylglycerol | cytosol | 2.7.7.41 | - | -
rxn10227: anteisoheptadecanoyl-CDPdiacylglycerol-serine O-phosphatidyltransferase | L-Serine + CDP-1,2-dianteisoheptadecanoylglycerol => CMP + H+ + Dianteisoheptadecanoylphosphatidylserine | cytosol | 2.7.8.8 | - | -
rxn10260: anteisoheptadecanoyl-CDPdiacylglycerol:sn-glycerol-3-phosphate 3-phosphatidyltransferase | Glycerol-3-phosphate + CDP-1,2-dianteisoheptadecanoylglycerol => CMP + Dianteisoheptadecanoylphosphatidylglycerophosphate | cytosol | 2.7.8.5 | - | -
rxn10207: isotetradecanoyl-glycerol-3-phosphate O-acyltransferase | Glycerol-3-phosphate + fa1coa => CoA + 1-isotetradecanoyl-sn-glycerol 3-phosphate | cytosol | 2.3.1.15 | - | -
rxn10216: isotetradecanoyl-1-acylglycerol-3-phosphate O-acyltransferase | fa1coa + 1-isotetradecanoyl-sn-glycerol 3-phosphate => CoA + 1,2-diisotetradecanoyl-sn-glycerol 3-phosphate | cytosol | 2.3.1.51 | - | -
rxn10222: isotetradecanoyl-phosphatidate cytidylyltransferase | CTP + 1,2-diisotetradecanoyl-sn-glycerol 3-phosphate <=> PPi + CDP-1,2-diisotetradecanoylglycerol | cytosol | 2.7.7.41 | - | -
rxn10228: isotetradecanoyl-CDPdiacylglycerol-serine O-phosphatidyltransferase | L-Serine + CDP-1,2-diisotetradecanoylglycerol => CMP + H+ + Diisotetradecanoylphosphatidylserine | cytosol | 2.7.8.8 | - | -
rxn10261: isotetradecanoyl-CDPdiacylglycerol:sn-glycerol-3-phosphate 3-phosphatidyltransferase | Glycerol-3-phosphate + CDP-1,2-diisotetradecanoylglycerol => CMP + Diisotetradecanoylphosphatidylglycerophosphate | cytosol | 2.7.8.5 | - | -
rxn10208: isopentadecanoyl-glycerol-3-phosphate O-acyltransferase | Glycerol-3-phosphate + fa3coa => CoA + 1-isopentadecanoyl-sn-glycerol 3-phosphate | cytosol | 2.3.1.15 | - | -
rxn10217: isopentadecanoyl-1-acylglycerol-3-phosphate O-acyltransferase | fa3coa + 1-isopentadecanoyl-sn-glycerol 3-phosphate => CoA + 1,2-diisopentadecanoyl-sn-glycerol 3-phosphate | cytosol | 2.3.1.51 | - | -
rxn10223: isopentadecanoyl-phosphatidate cytidylyltransferase | CTP + 1,2-diisopentadecanoyl-sn-glycerol 3-phosphate <=> PPi + CDP-1,2-diisopentadecanoylglycerol | cytosol | 2.7.7.41 | - | -
rxn10229: isopentadecanoyl-CDPdiacylglycerol-serine O-phosphatidyltransferase | L-Serine + CDP-1,2-diisopentadecanoylglycerol => CMP + H+ + Diisopentadecanoylphosphatidylserine | cytosol | 2.7.8.8 | - | -
rxn10262: isopentadecanoyl-CDPdiacylglycerol:sn-glycerol-3-phosphate 3-phosphatidyltransferase | Glycerol-3-phosphate + CDP-1,2-diisopentadecanoylglycerol => CMP + Diisopentadecanoylphosphatidylglycerophosphate | cytosol | 2.7.8.5 | - | -
rxn10209: anteisopentadecanoyl-glycerol-3-phosphate O-acyltransferase | Glycerol-3-phosphate + fa4coa => CoA + 1-anteisopentadecanoyl-sn-glycerol 3-phosphate | cytosol | 2.3.1.15 | - | -
rxn10218: anteisopentadecanoyl-1-acylglycerol-3-phosphate O-acyltransferase | fa4coa + 1-anteisopentadecanoyl-sn-glycerol 3-phosphate => CoA + 1,2-dianteisopentadecanoyl-sn-glycerol 3-phosphate | cytosol | 2.3.1.51 | - | -
rxn10224: anteisopentadecanoyl-phosphatidate cytidylyltransferase | CTP + 1,2-dianteisopentadecanoyl-sn-glycerol 3-phosphate <=> PPi + CDP-1,2-dianteisopentadecanoylglycerol | cytosol | 2.7.7.41 | - | -
rxn10230: anteisopentadecanoyl-CDPdiacylglycerol-serine O-phosphatidyltransferase | L-Serine + CDP-1,2-dianteisopentadecanoylglycerol => CMP + H+ + Dianteisopentadecanoylphosphatidylserine | cytosol | 2.7.8.8 | - | -
rxn10263: anteisopentadecanoyl-CDPdiacylglycerol:sn-glycerol-3-phosphate 3-phosphatidyltransferase | Glycerol-3-phosphate + CDP-1,2-dianteisopentadecanoylglycerol => CMP + Dianteisopentadecanoylphosphatidylglycerophosphate | cytosol | 2.7.8.5 | - | -
rxn10210: isohexadecanoyl-glycerol-3-phosphate O-acyltransferase | Glycerol-3-phosphate + fa6coa => CoA + 1-isohexadecanoyl-sn-glycerol 3-phosphate | cytosol | 2.3.1.15 | - | -
rxn10219: isohexadecanoyl-1-acylglycerol-3-phosphate O-acyltransferase | fa6coa + 1-isohexadecanoyl-sn-glycerol 3-phosphate => CoA + 1,2-diisohexadecanoyl-sn-glycerol 3-phosphate | cytosol | 2.3.1.51 | - | -
rxn10225: isohexadecanoyl-phosphatidate cytidylyltransferase | CTP + 1,2-diisohexadecanoyl-sn-glycerol 3-phosphate <=> PPi + CDP-1,2-diisohexadecanoylglycerol | cytosol | 2.7.7.41 | - | -
rxn10231: isohexadecanoyl-CDPdiacylglycerol-serine O-phosphatidyltransferase | L-Serine + CDP-1,2-diisohexadecanoylglycerol => CMP + H+ + Diisohexadecanoylphosphatidylserine | cytosol | 2.7.8.8 | - | -
rxn10264: isohexadecanoyl-CDPdiacylglycerol:sn-glycerol-3-phosphate 3-phosphatidyltransferase | Glycerol-3-phosphate + CDP-1,2-diisohexadecanoylglycerol => CMP + Diisohexadecanoylphosphatidylglycerophosphate | cytosol | 2.7.8.5 | - | -
rxn08454: fatty-acid-CoA ligase (octadecanoate transport via vectoral Co-A coupling) | ATP + CoA + H+ + ocdca => PPi + AMP + strcoa | cytosol | 6.2.1.3 | - | -
rxn10213: stearoyl-1-acylglycerol-3-phosphate O-acyltransferase | strcoa + 1-octadecanoyl-sn-glycerol 3-phosphate => CoA + 1,2-dioctadecanoyl-sn-glycerol 3-phosphate | cytosol | 2.3.1.51 | - | -
rxn08453: fatty-acid-CoA ligase (hexadecenoate transport via vectoral Co-A coupling) | ATP + CoA + H+ + hexadecenoate => PPi + AMP + Hexadecenoyl-CoA | cytosol | 6.2.1.3 | - | -
rxn10212: myristoyl-1-acylglycerol-3-phosphate O-acyltransferase | Myristoyl-CoA + 1-tetradecanoyl-sn-glycerol 3-phosphate => CoA + 1,2-ditetradecanoyl-sn-glycerol 3-phosphate | cytosol | 2.3.1.51 | - | -
rxn08307: CDP-diacylglycerol synthetase (n-C14:0) | CTP + 1,2-ditetradecanoyl-sn-glycerol 3-phosphate <=> PPi + CDP-1,2-ditetradecanoylglycerol | cytosol | 2.7.7.41 | - | -
rxn09206: Phosphatidylserine syntase (n-C14:0) | L-Serine + CDP-1,2-ditetradecanoylglycerol => CMP + H+ + phosphatidylserine ditetradecanoyl | cytosol | 2.7.8.8 | - | -
rxn09198: Phosphatidylserine decarboxylase (n-C14:0) | 2 H+ + phosphatidylserine ditetradecanoyl <=> CO2 + phosphatidylethanolamine ditetradecanoyl | cytosol | 4.1.1.65 | - | -
rxn08455: fatty-acid-CoA ligase (octadecenoate transport via vectoral Co-A coupling) | ATP + CoA + H+ + octadecenoate => PPi + AMP + Octadecenoyl-CoA | cytosol | 6.2.1.3 | - | -
rxn08798: Lysophospholipase L1 (2-acylglycerophosphotidate, n-C14:1) (periplasm) | H2O + 1-tetradec-7-enoyl-sn-glycerol 3-phosphate => H+ + Glycerol-3-phosphate + tetradecenoate | cytosol | 3.1.1.5 | - | -
rxn08451: fatty-acid-CoA ligase (tetradecenoate transport via vectoral Co-A coupling) | ATP + CoA + H+ + tetradecenoate => PPi + AMP + Tetradecenoyl-CoA | cytosol | 6.2.1.3 | - | -
rxn08312: CDP-diacylglycerol synthetase (n-C18:1) | CTP + 1,2-dioctadec-11-enoyl-sn-glycerol 3-phosphate <=> PPi + CDP-1,2-dioctadec-11-enoylglycerol | cytosol | 2.7.7.41 | - | -
rxn09211: Phosphatidylserine syntase (n-C18:1) | L-Serine + CDP-1,2-dioctadec-11-enoylglycerol => CMP + H+ + phosphatidylserine dioctadec-11-enoyl | cytosol | 2.7.8.8 | - | -
rxn09203: Phosphatidylserine decarboxylase (n-C18:1) | 2 H+ + phosphatidylserine dioctadec-11-enoyl <=> CO2 + phosphatidylethanolamine dioctadec-11-enoyl | cytosol | 4.1.1.65 | - | -
rxn08308: CDP-diacylglycerol synthetase (n-C14:1) | CTP + 1,2-ditetradec-7-enoyl-sn-glycerol 3-phosphate <=> PPi + CDP-1,2-ditetradec-7-enoylglycerol | cytosol | 2.7.7.41 | - | -
rxn09207: Phosphatidylserine syntase (n-C14:1) | L-Serine + CDP-1,2-ditetradec-7-enoylglycerol => CMP + H+ + phosphatidylserine ditetradec-7-enoyl | cytosol | 2.7.8.8 | - | -
rxn09199: Phosphatidylserine decarboxylase (n-C14:1) | 2 H+ + phosphatidylserine ditetradec-7-enoyl <=> CO2 + phosphatidylethanolamine ditetradec-7-enoyl | cytosol | 4.1.1.65 | - | -
rxn08083: 1-tetradecanoyl-sn-glycerol 3-phosphate O-acyltransferase (n-C12:0) | Dodecanoyl-ACP + 1-dodecanoyl-sn-glycerol 3-phosphate => ACP + 1,2-didodecanoyl-sn-glycerol 3-phosphate | cytosol | 2.3.1.51 | - | -
rxn08306: CDP-diacylglycerol synthetase (n-C12:0) | CTP + 1,2-didodecanoyl-sn-glycerol 3-phosphate <=> PPi + CDP-1,2-didodecanoylglycerol | cytosol | 2.7.7.41 | - | -
rxn09205: Phosphatidylserine syntase (n-C12:0) | L-Serine + CDP-1,2-didodecanoylglycerol => CMP + H+ + phosphatidylserine didodecanoyl | cytosol | 2.7.8.8 | - | -
rxn09197: Phosphatidylserine decarboxylase (n-C12:0) | 2 H+ + phosphatidylserine didodecanoyl <=> CO2 + phosphatidylethanolamine didodecanoyl | cytosol | 4.1.1.65 | - | -
rxn08796: Lysophospholipase L1 (2-acylglycerophosphotidate, n-C12:0) (periplasm) | H2O + 1-dodecanoyl-sn-glycerol 3-phosphate => H+ + Glycerol-3-phosphate + ddca | cytosol | 3.1.1.5 | - | -
rxn08449: fatty-acid-CoA ligase (dodecanoate transport via vectoral Co-A coupling) | ATP + CoA + H+ + ddca => PPi + AMP + Lauroyl-CoA | cytosol | 6.2.1.3 | - | -
rxn00743: Glycerone phosphate phosphohydrolase (alkaline optimum) | H2O + Glycerone-phosphate => Phosphate + H+ + Glycerone | cytosol | 3.1.3.1 | - | -
rxn00889: sn-Glycero-3-phospho-1-inositol glycerophosphohydrolase | H2O + sn-glycero-3-Phospho-1-inositol => Glycerol-3-phosphate + L-Inositol | cytosol | 3.1.4.44, 3.1.4.46 | - | -
rxn00909: 5-Methyltetrahyfrofolate:(acceptor) oxidoreductase | 5-10-Methylenetetrahydrofolate + FADH2 <=> FAD + 5-Methyltetrahydrofolate | cytosol | 1.5.1.20, 1.7.99.5 | - | -
rxn00955: S-(5-deoxy-D-ribos-5-yl)-L-homocysteine homocysteine-lyase | H2O + S-Ribosylhomocysteine => D-Ribose + Homocysteine | cytosol | 4.4.1.21 | - | -
rxn01683: N-D-ribosylpurine ribohydrolase | H2O + Nebularine <=> D-Ribose + Purine | cytosol | 3.2.2.1 | - | -
rxn01684: Purine nucleoside:orthophosphate ribosyltransferase | Phosphate + H+ + Nebularine <=> Purine + Ribose 1-phosphate | cytosol | 2.4.2.1 | - | -
rxn00950: Cystathionine L-homocysteine-lyase (deaminating) | H2O + Cystathionine <=> NH3 + Pyruvate + Homocysteine | cytosol | 4.4.1.8 | - | -
rxn05938 | CoA + Pyruvate + Oxidizedferredoxin => CO2 + Acetyl-CoA + H+ + Reducedferredoxin | cytosol | 1.2.7.1 | - | -
rxn01133: Acetyl-CoA:maltose O-acetyltransferase | Acetyl-CoA + Maltose => CoA + Acetyl-maltose | cytosol | 2.3.1.79 | - | -
rxn02199: Acetyl-CoA:chloramphenicol O3-acetyltransferase | Acetyl-CoA + Chloramphenicol => CoA + Chloramphenicol 3-acetate | cytosol | 2.3.1.28 | - | -
rxn08607: D-glucose O-acetyltransferase | Acetyl-CoA + D-Glucose => CoA + 6-Acetyl-D-glucose | cytosol | 2.3.1.79 | - | -
rxn09265: Spermidine acetyltransferase (N8) | Acetyl-CoA + Spermidine => CoA + H+ + N8-Acetylspermidine | cytosol | 2.3.1.57 | - | -
rxn09949: Spermidine acetyltransferase (spermine) | 2 Acetyl-CoA + Spermine => 2 CoA + 2 H+ + N1,N12-Diacetylspermine | cytosol | 2.3.1.57 | - | -
rxn14279: acetyl-CoA:phosphinothricin N-acetyltransferase | Acetyl-CoA + Phosphinothricin <=> CoA + N-Acetylphinothricin | cytosol | 2.3.1.183 | - | -
rxn05937: Ferredoxin:NADP+ oxidoreductase | NADP + H+ + Reducedferredoxin <=> NADPH + Oxidizedferredoxin | cytosol | 1.18.1.2 | - | -
rxn05759: Reduced ferredoxin:H+ oxidoreductase | 2 Oxidizedferredoxin + H2 => 2 H+ + 2 Reducedferredoxin | cytosol | 1.12.7.2 | - | -
rxn05939: 2-oxoglutarate synthase (rev) | CO2 + H+ + Succinyl-CoA + Reducedferredoxin <=> CoA + 2-Oxoglutarate + Oxidizedferredoxin | cytosol | 1.2.7.3 | - | -
rxn02339: 4-Hydroxy-L-glutamate:2-oxoglutarate aminotransferase | 2-Oxoglutarate + 4-Hydroxy-L-glutamate <=> L-Glutamate + 4-Hydroxy-2-oxoglutarate | cytosol | 2.6.1.23, 2.6.1.1 | - | -
rxn01210: 10-Formyltetrahydrofolate:L-glutamate ligase (ADP-forming) | ATP + L-Glutamate + 10-Formyltetrahydrofolate => ADP + Phosphate + H+ + 10-Formyl-THF-L-glutamate | cytosol | 6.3.2.12, 6.3.2.17 | - | -
rxn06882: 10-Formyltetrahydrofolyl L-glutamate:L-glutamate gamma-ligase | ATP + L-Glutamate + 10-Formyl-THF-L-glutamate => ADP + Phosphate + H+ + 10-Formyl-THF-polyglutamate | cytosol | 6.3.2.17 | - | -
rxn05794: Oxalosuccinate:NADP+ oxidoreductase (decarboxylating) | NADPH + CO2 + 2-Oxoglutarate => NADP + 2 H+ + Oxalosuccinate | cytosol | 1.1.1.42 | - | -
rxn11732 | NADH + 2-Oxoglutarate + H+ => NAD + 2-Hydroxyglutarate | cytosol | 1.1.1.95 | - | -
rxn05940: 2-oxobutanoate:ferredoxin 2-oxidoreductase (CoA-propionylating) | CoA + 2-Oxobutyrate + Oxidizedferredoxin <=> CO2 + H+ + Propionyl-CoA + Reducedferredoxin | cytosol | 1.2.7.1, 1.2.7.2 | - | -
rxn07193: 3-(indol-3-yl)pyruvate:ferredoxin oxidoreductase | CO2 + H+ + S-2-(Indol-3-yl)acetyl-CoA + Reducedferredoxin => CoA + Indolepyruvate + Oxidizedferredoxin | cytosol | 1.2.7.8 | - | -
rxn06200: Phosphoenolpyruvate:protein-L-histidine N-pros-phosphotransferase | Pyruvate + H+ + Protein N-pros-phosphohistidine => Phosphoenolpyruvate + Protein histidine | cytosol | 2.7.3.9 | - | -
rxn00460: UTP:pyruvate O2-phosphotransferase | UDP + Phosphoenolpyruvate => Pyruvate + UTP | cytosol | 2.7.1.40 | - | -
rxn10951: PDH2 | CoA + Pyruvate + FMN + H+ => CO2 + Acetyl-CoA + FMNH2 | cytosol | 1.2.7.1 | - | -
rxn11007: TMDSf | 5-10-Methylenetetrahydrofolate + dUMP + FMNH2 <=> FMN + Tetrahydrofolate + dTMP | cytosol | 2.1.1.45 | - | -
rxn00685: 5,6,7,8-Tetrahydrofolate:NAD+ oxidoreductase | NAD + Tetrahydrofolate => NADH + 3 H+ + Folate | cytosol | 1.5.1.3 | - | -
rxn00687: 5,6,7,8-Tetrahydrofolate:NADP+ oxidoreductase | NADP + Tetrahydrofolate => NADPH + 3 H+ + Folate | cytosol | 1.5.1.3 | - | -
rxn13147: Hypothetical enzyme | H2O + Pyruvate + Glyceraldehyde3-phosphate => Phosphate + CO2 + 1-Deoxy-D-xylulose | cytosol | - | - | -
rxn10816: thiazole synthesis from xylulose | L-Tyrosine + L-Cysteine + 1-Deoxy-D-xylulose => H2O + CO2 + NH3 + Pyruvate + 2 H+ + 4-Methyl-5--2-hydroxyethyl-thiazole + 4-Hydroxy-benzylalcohol | cytosol | - | - | -
rxn90005 | Pyruvate + TTP <=> Phosphoenolpyruvate + dTDP | cytosol | 2.7.1.40 | - | -
rxn12239: 4-hydroxy-benzyl-alcohol dehydrogenase | NAD + 4-Hydroxy-benzylalcohol <=> NADH + H+ + p-Hydroxybenzaldehyde | cytosol | - | - | -
rxn01347: UTP:Sedoheptulose 7-phosphate 1-phosphotransferase | UTP + Sedoheptulose7-phosphate => UDP + Sedoheptulose 1,7-bisphosphate | cytosol | 2.7.1.11 | - | -
rxn00953: L-Serine hydro-lyase (adding homocysteine) | L-Serine + Homocysteine => H2O + Cystathionine | cytosol | 4.2.1.22 | - | -
rxn00973: citrate hydro-lyase | Citrate <=> Isocitrate | cytosol | 4.2.1.3 | - | -
rxn01241: Dihydrolipoamide:NAD+ oxidoreductase | NAD + Dihydrolipoamide <=> NADH + H+ + Lipoamide | cytosol | 1.8.1.4 | - | -
rxn01346: CTP:Sedoheptulose 7-phosphate 1-phosphotransferase | CTP + Sedoheptulose7-phosphate => CDP + Sedoheptulose 1,7-bisphosphate | cytosol | 2.7.1.11 | - | -
rxn01348: ITP:Sedoheptulose 7-phosphate 1-phosphotransferase | ITP + Sedoheptulose7-phosphate => IDP + Sedoheptulose 1,7-bisphosphate | cytosol | 2.7.1.11 | - | -
rxn01562: Pyrimidine-5'-nucleotide phosphoribo(deoxyribo)hydrolase | H2O + Pyrimidine 5'-nucleotide => 3 H+ + ribose-5-phosphate + Pyrimidine | cytosol | 3.2.2.10 | - | -
rxn04678: D-Sedoheptulose-7-phosphate:thiamin diphosphate | TPP + Sedoheptulose7-phosphate <=> ribose-5-phosphate + 2-(1,2-Dihydroxyethyl)-TPP | cytosol | 2.2.1.1 | - | -
rxn04676: D-xylulose-5-phosphate:thiamin diphosphate | TPP + D-Xylulose5-phosphate <=> Glyceraldehyde3-phosphate + 2-(1,2-Dihydroxyethyl)-TPP | cytosol | 2.2.1.1, 2.2.1.3 | - | -
rxn01666: NTP phosphohydrolase | H2O + NTP => Phosphate + H+ + NDP | cytosol | 3.6.1.15 | - | -
rxn01741: Shikimate:NADP+ 5-oxidoreductase | NADPH + H+ + 5-Dehydroshikimate => NADP + Shikimate | cytosol | 1.1.1.25 | - | -
rxn01982: 2-Acyl-sn-glycero-3-phosphocholine acylhydrolase | H2O + 3-Lysolecithin => Carboxylic acid + H+ + Glycerophosphocholine | cytosol | 3.1.1.5 | - | -
rxn02023: (R)-10-Hydroxystearate 10-hydro-lyase | H2O + Oleate => (R)-10-Hydroxystearate | cytosol | 4.2.1.53 | - | -
rxn02046: D-O-Phosphoserine phosphohydrolase | H2O + D-O-Phosphoserine => Phosphate + H+ + D-Serine | cytosol | 3.1.3.3 | - | -
rxn02106: 2-Propyn-1-al:NAD+ oxidoreductase | H2O + NAD + 2-Propyn-1-al => NADH + 2 H+ + Propynoate | cytosol | 1.2.1.3 | - | -
rxn02138: dTDPglucose 4-epimerase | dTDPglucose <=> dTDP-galactose | cytosol | 5.1.3.2 | - | -
rxn02195: 3'-Ribonucleotide phosphohydrolase | H2O + 3'-Ribonucleotide => Phosphate + H+ + Ribonucleoside | cytosol | 3.1.3.6 | - | -
rxn02203: (2R,3S)-2,3-dimethylmalate hydro-lyase (dimethylmaleate-forming) | (2R,3S)-2,3-Dimethylmalate <=> H2O + Dimethylmaleic acid | cytosol | 4.2.1.85 | - | -
rxn02454: Nucleoside-2',3'-cyclic-phosphate 3'-nucleotidohydrolase | H2O + 2',3'-Cyclic nucleotide => Nucleoside 3'-phosphate | cytosol | 3.1.4.16 | - | -
rxn02875: N-Acetylmuramoyl-Ala amidohydrolase | H2O + N-Acetylmuramoyl-Ala <=> L-Alanine + N-Acetyl-D-muramoate | cytosol | 3.5.1.28 | - | -
rxn14346: N-Acetylmuramoyl-Ala amidohydrolase | H2O + N-Acetylmuramoyl-Ala <=> L-Alanine + N-Acetylmuramate | cytosol | 3.5.1.28 | - | -
rxn02922: Trihexosylceramide N-acetylhexosaminohydrolase | H2O + Globoside => N-Acetyl-D-chondrosamine + Trihexosylceramide | cytosol | 3.2.1.52 | - | -
rxn02936: 3-Phospho-D-erythronate hydro-lyase | 3-Phospho-D-erythronate <=> H2O + Phosphoenol-4-deoxy-3-tetrulosonate | cytosol | 4.2.1.11 | - | -
rxn03036: Glycoprotein-N-acetyl-D-glucosaminyl-phospho-D-mannose | H2O + Glycoprotein N-acetyl-D-glucosaminyl-phospho-D-mannose => N-Acetyl-D-glucosamine + Glycoprotein phospho-D-mannose | cytosol | 3.1.4.45 | - | -
rxn03102: 1-(1-Alkenyl)-sn-glycero-3-phosphocholine acylhydrolase | H2O + 1-Alkenylglycerophosphocholine => H+ + Glycerophosphocholine + Alkenate | cytosol | 3.1.1.5 | - | -
rxn03282 | NAD + 5beta-Cholestane-3alpha,7alpha,26-triol <=> NADH + H+ + 3alpha,7alpha-Dihydroxy-5beta-cholestan-26-al | cytosol | 1.1.1.1 | - | -
rxn03106: 3alpha,7alpha-Dihydroxy-5beta-cholestan-26-al:NAD+ oxidoreductase | H2O + NAD + 3alpha,7alpha-Dihydroxy-5beta-cholestan-26-al => NADH + 2 H+ + 3alpha,7alpha-Dihydroxy-5beta-cholestanate | cytosol | 1.2.1.3 | - | -
rxn03374: Selenocystathionine Lysteine-lyase (deaminating) | H2O + Selenocystathionine <=> NH3 + 2-Oxobutyrate + Selenocysteine | cytosol | 4.4.1.1 | - | -
rxn03378: Se-Adenosylselenohomocysteine hydrolase | H2O + Se-Adenosylselenohomocysteine <=> Adenosine + Selenohomocysteine | cytosol | 3.3.1.1 | - | -
rxn03380: L-Serine hydro-lyase (adding homocysteine) | H2O + Selenocystathionine => L-Serine + Selenohomocysteine | cytosol | 4.2.1.22 | - | -
rxn01097: 2,3-Dihydroxybenzoate:L-serine ligase | ATP + L-Serine + 2,3-Dihydroxybenzoate => ADP + Phosphate + H+ + 2,3-Dihydroxy-N-benzoyl-L-serine | cytosol | 6.3.2.14 | - | -
rxn01098: 2,3-Dihydroxybenzoate:L-serine ligase | ATP + L-Serine + 2,3-Dihydroxybenzoate => PPi + AMP + 2,3-Dihydroxy-N-benzoyl-L-serine | cytosol | 6.3.2.14 | - | -
rxn10111: Phosphatidylserine syntase (Ecoli) | L-Serine + CDP-diacylglycerol => CMP + phosphatidylserine (Ecoli) | cytosol | 2.7.8.8 | - | -
rxn10110: Phosphatidylserine decarboxylase (Ecoli) | H+ + phosphatidylserine (Ecoli) => CO2 + Phosphatidylethanolamine (Ecoli) | cytosol | 4.1.1.65 | - | -
rxn03409: Undecaprenyl-diphospho-N-acetylmuramoyl-(N-acetylglucosamine)- | ATP + NH3 + Undecaprenyl-diphospho-N-acetylmuramoyl--N-acetylglucosamine-L-ala-D-glu-meso-2-6-diaminopimeloyl-D-ala-D-ala => ADP + Phosphate + H+ + Undecaprenyl-diphospho-N-acetylmuramoyl-(N-acetylglucosamine)-L-alanyl-D-glutaminyl-meso-2,6-diaminopimeloyl-D-alanyl-D-alanine | cytosol | 6.3.1.2 | - | -
rxn06838: L-Alanyl-tRNA:UDP-N-acetylmuramoyl-L-alanyl-D-glutamyl-L-lysyl-D- | Undecaprenyl-diphospho-N-acetylmuramoyl-(N-acetylglucosamine)-L-alanyl-D-glutaminyl-meso-2,6-diaminopimeloyl-D-alanyl-D-alanine + 5 Glycyl-tRNA(Gly) => 5 H+ + Undecaprenyl-diphospho-N-acetylmuramoyl-(N-acetylglucosamine)-L- alanyl-D-glutaminyl-meso-2,6-diaminopimeloyl-(glycyl)5-D-alanyl-D- alanine + 5 tRNA(Gly) | cytosol | 2.3.2.10 | - | -
rxn06837: L-Alanyl-tRNA:UDP-N-acetylmuramoyl-L-alanyl-D-glutamyl-L-lysyl-D- | 4 H+ + Undecaprenyl-diphospho-N-acetylmuramoyl-(N-acetylglucosamine)-L- alanyl-D-isoglutaminyl-L-lysyl-(glycyl)5-D-alanyl-D-alanine + 5 tRNA(Gly) => Undecaprenyl-diphospho-N-acetylmuramoyl-(N-acetylglucosamine)-L-alanyl-D-isoglutaminyl-L-lysyl-D-alanyl-D-alanine + 5 Glycyl-tRNA(Gly) | cytosol | 2.3.2.10 | - | -
rxn06836: L-Alanyl-tRNA:UDP-N-acetylmuramoyl-L-alanyl-D-glutamyl-L-lysyl-D- | Undecaprenyl-diphospho-N-acetylmuramoyl-(N-acetylglucosamine)-L-alanyl-D-glutaminyl-L-lysyl-D-alanyl-D-alanine + 5 Glycyl-tRNA(Gly) => 5 H+ + Undecaprenyl-diphospho-N-acetylmuramoyl-(N-acetylglucosamine)-L- alanyl-D-glutaminyl-L-lysyl-(glycyl)5-D-alanyl-D-alanine + 5 tRNA(Gly) | cytosol | 2.3.2.10 | - | -
rxn03465: Acylneuraminyl hydrolase | H2O + GQ1 => Neu5Ac + GT1b | cytosol | 3.2.1.18 | - | -
rxn03467 | H2O + GT1b => Neu5Ac + GD1b | cytosol | 3.2.1.18 | - | -
rxn03548 | trans-3-Chloro-2-propene-1-ol => 2 H+ + 3-Chloroallyl aldehyde | cytosol | 1.1.1.1 | - | -
rxn03553: ADPglucose:sn-glycerol-3-phosphate 2-beta-D-glucosyltransferase | H2O + 3-Chloroallyl aldehyde => 3 H+ + cis-3-Chloroacrylic acid | cytosol | 1.2.1.3 | - | -
rxn03549 | cis-3-Chloro-2-propene-1-ol => 2 H+ + 3-Chloroallyl aldehyde | cytosol | 1.1.1.1 | - | -
rxn03891: trans-hexaprenyltranstransferase | Isopentenyldiphosphate + all-trans-Hexaprenyl diphosphate => PPi + all-trans-Heptaprenyl diphosphate | cytosol | 2.5.1.30 | - | -
rxn12008 | Isopentenyldiphosphate + all-trans-Heptaprenyl diphosphate => PPi + Farnesylfarnesylgeraniol | cytosol | 2.5.1.- | - | -
rxn05028: (E)-octaprenyl-diphosphate:isopentenyl-diphosphate | Isopentenyldiphosphate + Farnesylfarnesylgeraniol => PPi + Solanesyl diphosphate | cytosol | 2.5.1.11 | - | -
rxn14012: (E)-nonaprenyl-diphosphate:isopentenyl-diphosphatenonaprenyltranstransferase | Isopentenyldiphosphate + Solanesyl diphosphate => PPi + all trans Decaprenyl diphosphate | cytosol | 2.5.1.- | - | -
rxn05030: di-trans,poly-cis-decaprenyl-diphosphate:isopentenyl-diphosphate | Isopentenyldiphosphate + all trans Decaprenyl diphosphate => PPi + Bactoprenyl diphosphate | cytosol | 2.5.1.31 | - | -